Pyrimidine metabolism - Prosthecochloris sp. GSB1
KEGG pathway pros00240
Organism: Prosthecochloris sp. GSB1 (Prokaryotes > Bacteria > Chlorobiota > Prosthecochloris)
The steps and any description are KEGG's general ones. This genome's genes are matched to them by orthology.
Class: Metabolism > Nucleotide metabolism

Pyrimidine ribonucleotide biosynthesis, UMP => UDP/UTP,CDP/CTP (module M00052, complete in this genome):
1) UMP <=> UDP. ATP + UMP <=> ADP + UDP (R00158, EC 2.7.4.22). Catalysed by uridylate kinase: CHL67_09640.
2) UDP <=> UTP. ATP + UDP <=> ADP + UTP (R00156, EC 2.7.4.6). Catalysed by nucleoside-diphosphate kinase: CHL67_10580.
3) UTP => CTP. ATP + UTP + Ammonia <=> ADP + Orthophosphate + CTP (R00571, EC 6.3.4.2). Catalysed by CTP synthase: CHL67_00615. Alternatively: ATP + UTP + L-Glutamine + H2O <=> ADP + Orthophosphate + CTP + L-Glutamate (R00573, EC 6.3.4.2). Catalysed by CTP synthase: CHL67_00615.
4) CTP <=> CDP. ATP + CDP <=> ADP + CTP (R00570, EC 2.7.4.6). Catalysed by nucleoside-diphosphate kinase: CHL67_10580.

De novo pyrimidine biosynthesis, glutamine (+ PRPP) => UMP (module M00051, partly present):
1) L-Glutamine => Carbamoyl phosphate. 2 ATP + L-Glutamine + HCO3- + H2O <=> 2 ADP + Orthophosphate + L-Glutamate + Carbamoyl phosphate (R00575, EC 6.3.5.5). Catalysed by carbamoyl-phosphate synthase large subunit: CHL67_08760, CHL67_09240; carbamoyl-phosphate synthase small subunit: CHL67_11030.
2) Carbamoyl phosphate => N-Carbamoyl-L-aspartate. Carbamoyl phosphate + L-Aspartate <=> Orthophosphate + N-Carbamoyl-L-aspartate (R01397, EC 2.1.3.2). Catalysed by aspartate carbamoyltransferase catalytic subunit: CHL67_07990.
3) N-Carbamoyl-L-aspartate <=> (S)-Dihydroorotate. (S)-Dihydroorotate + H2O <=> N-Carbamoyl-L-aspartate (R01993, EC 3.5.2.3). Catalysed by dihydroorotase: CHL67_06185.
4) (S)-Dihydroorotate <=> Orotate. (S)-Dihydroorotate + Fumarate <=> Orotate + Succinate (R01867, EC 1.3.98.1). Catalysed by dihydroorotate dehydrogenase (fumarate): CHL67_11440. Alternatively: (S)-Dihydroorotate + NAD+ <=> Orotate + H+ + NADH (R01869, EC 1.3.1.14). Catalysed by dihydroorotate dehydrogenase electron transfer subunit: CHL67_10415; dihydroorotate dehydrogenase (NAD+) catalytic subunit: CHL67_08900.
5) Orotate + 5-Phospho-alpha-D-ribose 1-diphosphate <=> Orotidine 5'-phosphate. Orotidine 5'-phosphate + Diphosphate <=> Orotate + 5-Phospho-alpha-D-ribose 1-diphosphate (R01870, EC 2.4.2.10). Catalysed by orotate phosphoribosyltransferase: CHL67_11270.
6) Orotidine 5'-phosphate => UMP. Orotidine 5'-phosphate <=> UMP + CO2 (R00965, EC 4.1.1.23). Catalysed by orotidine-5'-phosphate decarboxylase: pyrF (CHL67_00530).

Pyrimidine deoxyribonucleotide biosynthesis, UDP => dTTP (module M00938, partly present):
1) UDP => dUDP. dUDP + Thioredoxin disulfide + H2O <=> Thioredoxin + UDP (R02018, EC 1.17.4.1). Catalysed by ribonucleoside-diphosphate reductase alpha chain: CHL67_03110.
2) dUDP <=> dUTP. ATP + dUDP <=> ADP + dUTP (R02331, EC 2.7.4.6). Catalysed by nucleoside-diphosphate kinase: CHL67_10580.
3) dUTP => dUMP. dUTP + H2O <=> dUMP + Diphosphate (R02100, EC 3.6.1.23). Catalysed by dUTP diphosphatase: CHL67_03630.
4) dUMP => dTMP. 5,10-Methylenetetrahydrofolate + dUMP + NADPH + H+ <=> Tetrahydrofolate + dTMP + NADP+ (R06613, EC 2.1.1.148). Catalysed by thymidylate synthase (FAD): CHL67_09785.
5) dTMP => dTDP. ATP + dTMP <=> ADP + dTDP (R02094, EC 2.7.4.9). Catalysed by dTMP kinase: tmk (CHL67_04145).
6) dTDP <=> dTTP. ATP + dTDP <=> ADP + dTTP (R02093, EC 2.7.4.6). Catalysed by nucleoside-diphosphate kinase: CHL67_10580.

Deoxyribonucleotide biosynthesis, ADP/GDP/CDP/UDP => dATP/dGTP/dCTP/dUTP (module M00053, partly present):
1) ADP => dADP. dADP + Thioredoxin disulfide + H2O <=> Thioredoxin + ADP (R02017, EC 1.17.4.1). Catalysed by ribonucleoside-diphosphate reductase alpha chain: CHL67_03110.
2) dADP => dATP. ATP + dADP <=> ADP + dATP (R01137, EC 2.7.4.6). Catalysed by nucleoside-diphosphate kinase: CHL67_10580.
3) New starting compound: GDP => dGDP. dGDP + Thioredoxin disulfide + H2O <=> GDP + Thioredoxin (R02019, EC 1.17.4.1). Catalysed by ribonucleoside-diphosphate reductase alpha chain: CHL67_03110.
4) dGDP => dGTP. ATP + dGDP <=> ADP + dGTP (R01857, EC 2.7.4.6). Catalysed by nucleoside-diphosphate kinase: CHL67_10580.
5) New starting compound: CDP => dCDP. dCDP + Thioredoxin disulfide + H2O <=> Thioredoxin + CDP (R02024, EC 1.17.4.1). Catalysed by ribonucleoside-diphosphate reductase alpha chain: CHL67_03110.
6) dCDP <=> dCTP. ATP + dCDP <=> ADP + dCTP (R02326, EC 2.7.4.6). Catalysed by nucleoside-diphosphate kinase: CHL67_10580.
7) New starting compound: UDP => dUDP. Reaction R02018 (CHL67_03110), as in step 1 of module M00938.
8) dUDP <=> dUTP. Reaction R02331 (CHL67_10580), as in step 2 of module M00938.

Further reactions:
UMP => Uridine. UMP + H2O <=> Uridine + Orthophosphate (R00963, EC 3.1.3.5). Catalysed by 5'/3'-nucleotidase: CHL67_09800.
dUMP => dUDP. ATP + dUMP <=> ADP + dUDP (R02098, EC 2.7.4.9). Catalysed by dTMP kinase: tmk.
dUMP => Deoxyuridine. dUMP + H2O <=> Deoxyuridine + Orthophosphate (R02102, EC 3.1.3.5). Catalysed by 5'/3'-nucleotidase: CHL67_09800.
dTMP => Thymidine. dTMP + H2O <=> Thymidine + Orthophosphate (R01569, EC 3.1.3.5). Catalysed by 5'/3'-nucleotidase: CHL67_09800.
dTTP => dTMP. dTTP + H2O <=> dTMP + Diphosphate (R11323, EC 3.6.1.-). Catalysed by nucleoside triphosphate pyrophosphatase: maf (CHL67_04670).
UTP => UMP. UTP + H2O <=> UMP + Diphosphate (R00662, EC 3.6.1.-). Catalysed by nucleoside triphosphate pyrophosphatase: maf.
UTP => dUTP. UTP + Formate <=> dUTP + CO2 + H2O (R11635, EC 1.1.98.6). Catalysed by ribonucleoside-triphosphate reductase (formate): CHL67_06705.
CTP => CMP. CTP + H2O <=> CMP + Diphosphate (R00515, EC 3.6.1.-). Catalysed by nucleoside triphosphate pyrophosphatase: maf.
CMP => Cytidine. CMP + H2O <=> Cytidine + Orthophosphate (R00511, EC 3.1.3.5). Catalysed by 5'/3'-nucleotidase: CHL67_09800.
CMP <=> CDP. ATP + CMP <=> ADP + CDP (R00512, EC 2.7.4.25). Catalysed by CMP/dCMP kinase: CHL67_02345.
dCMP => dUMP. dCMP + H2O <=> dUMP + Ammonia (R01663, EC 3.5.4.12). Catalysed by dCMP deaminase: CHL67_07165.
dCMP => Deoxycytidine. dCMP + H2O <=> Deoxycytidine + Orthophosphate (R01664, EC 3.1.3.5). Catalysed by 5'/3'-nucleotidase: CHL67_09800.
dCMP <=> dCDP. ATP + dCMP <=> ADP + dCDP (R01665, EC 2.7.4.25). Catalysed by CMP/dCMP kinase: CHL67_02345.
2'-Deoxy-5-hydroxymethylcytidine-5'-diphosphate => 2'-Deoxy-5-hydroxymethylcytidine-5'-triphosphate. 2'-Deoxy-5-hydroxymethylcytidine-5'-diphosphate + ATP <=> 2'-Deoxy-5-hydroxymethylcytidine-5'-triphosphate + ADP (R00139, EC 2.7.4.6). Catalysed by nucleoside-diphosphate kinase: CHL67_10580.
CTP => dCTP. CTP + Formate <=> dCTP + CO2 + H2O (R11636, EC 1.1.98.6). Catalysed by ribonucleoside-triphosphate reductase (formate): CHL67_06705.
2',3'-Cyclic UMP => 3'-UMP. 2',3'-Cyclic UMP + H2O <=> 3'-UMP (R03538, EC 3.1.4.16). Catalysed by 2',3'-cyclic-nucleotide 2'-phosphodiesterase: CHL67_08145.
3'-UMP => Uridine. 3'-UMP + H2O <=> Uridine + Orthophosphate (R01877, EC 3.1.3.6). Catalysed by 5'/3'-nucleotidase: CHL67_09800.
2',3'-Cyclic CMP => 3'-CMP. 2',3'-Cyclic CMP + H2O <=> 3'-CMP (R03929, EC 3.1.4.16). Catalysed by 2',3'-cyclic-nucleotide 2'-phosphodiesterase: CHL67_08145.
3'-CMP => Cytidine. 3'-CMP + H2O <=> Cytidine + Orthophosphate (R02370, EC 3.1.3.6). Catalysed by 5'/3'-nucleotidase: CHL67_09800.

Modules complete in this genome:
Pyrimidine ribonucleotide biosynthesis, UMP => UDP/UTP,CDP/CTP (M00052)
